ecModel_batch (Yeast-Species-GEMs, ec_Komagataella_pastoris_GEM): Reactions with no subsystem (part 9 of 18)
Organism: Komagataella pastoris (genes given as their S. cerevisiae orthologs)
3751 reactions and 794 genes.

1605. draw_prot_P32462
   50.6149 prot_pool → prot_P32462  (cytoplasm)
   Genes: ERG24 [YNL280C]

1606. draw_prot_P32463
   13.9426 prot_pool → prot_P32463  (cytoplasm)
   Genes: ACP1 [YKL192C]

1607. draw_prot_P32469
   33.847 prot_pool → prot_P32469  (cytoplasm)
   Genes: DPH5 [YLR172C]

1608. draw_prot_P32473
   40.0532 prot_pool → prot_P32473  (cytoplasm)
   Genes: PDB1 [YBR221C]

1609. draw_prot_P32476
   55.1254 prot_pool → prot_P32476  (cytoplasm)
   Genes: ERG1 [YGR175C]

1610. draw_prot_P32477
   78.2528 prot_pool → prot_P32477  (cytoplasm)
   Genes: GSH1 [YJL101C]

1611. draw_prot_P32528
   201.83 prot_pool → prot_P32528  (cytoplasm)
   Genes: DUR12 [YBR208C]

1612. draw_prot_P32567
   95.03 prot_pool → prot_P32567  (cytoplasm)
   Genes: PAH1 [YMR165C]

1613. draw_prot_P32573
   31.1085 prot_pool → prot_P32573  (cytoplasm)
   Genes: SPS19 [YNL202W]

1614. draw_prot_P32579
   46.5381 prot_pool → prot_P32579  (cytoplasm)
   Genes: SUA5 [YGL169W]

1615. draw_prot_P32582
   56.0212 prot_pool → prot_P32582  (cytoplasm)
   Genes: CYS4 [YGR155W]

1616. draw_prot_P32584
   27.8873 prot_pool → prot_P32584  (cytoplasm)
   Genes: STE14 [YDR410C]

1617. draw_prot_P32604
   52.5943 prot_pool → prot_P32604  (cytoplasm)
   Genes: FBP26 [YJL155C]

1618. draw_prot_P32621
   56.821 prot_pool → prot_P32621  (cytoplasm)
   Genes: GDA1 [YEL042W]

1619. nucleoside diphosphatase (No1)
   H2O [Golgi] + UDP [Golgi] + 7.2527e-08 prot_P32621 [cytoplasm] → H+ [Golgi] + phosphate [Golgi] + UMP [Golgi]
   Genes: GDA1 [YEL042W]

1620. nucleoside-diphosphatase (GDP), Golgi (No1)
   GDP [Golgi] + H2O [Golgi] + 7.2527e-08 prot_P32621 [cytoplasm] → GMP [Golgi] + H+ [Golgi] + phosphate [Golgi]
   Genes: GDA1 [YEL042W]

1621. GDP-mannose antiport
   GDP-alpha-D-mannose [cytoplasm] + GMP [Golgi] → GDP-alpha-D-mannose [Golgi] + GMP [cytoplasm]
   Genes: VRG4 [YGL225W]

1622. GDP-alpha-D-mannose transport (reversible)
   GDP-alpha-D-mannose [Golgi] → GDP-alpha-D-mannose [cytoplasm]
   Genes: VRG4 [YGL225W]

1623. GDP-alpha-D-mannose transport
   GDP-alpha-D-mannose [cytoplasm] → GDP-alpha-D-mannose [Golgi]
   Genes: VRG4 [YGL225W]

1624. draw_prot_P32626
   25.1871 prot_pool → prot_P32626  (cytoplasm)
   Genes: UTR4 [YEL038W]

1625. draw_prot_P32643
   34.7679 prot_pool → prot_P32643  (cytoplasm)
   Genes: TMT1 [YER175C]

1626. draw_prot_P32656
   26.2932 prot_pool → prot_P32656  (cytoplasm)
   Genes: GCG1 [YER163C]

1627. draw_prot_P32771
   41.0415 prot_pool → prot_P32771  (cytoplasm)
   Genes: SFA1 [YDL168W]

1628. draw_prot_P32784
   85.6934 prot_pool → prot_P32784  (cytoplasm)
   Genes: SCT1 [YBL011W]

1629. draw_prot_P32785
   44.6165 prot_pool → prot_P32785  (cytoplasm)
   Genes: FMT1 [YBL013W]

1630. draw_prot_P32791
   78.8529 prot_pool → prot_P32791  (cytoplasm)
   Genes: FRE1 [YLR214W]

1631. draw_prot_P32796
   77.241 prot_pool → prot_P32796  (cytoplasm)
   Genes: CAT2 [YML042W]

1632. draw_prot_P32799
   15.021 prot_pool → prot_P32799  (cytoplasm)
   Genes: COX13 [YGL191W]

1633. draw_prot_P32861
   55.9873 prot_pool → prot_P32861  (cytoplasm)
   Genes: UGP1 [YKL035W]

1634. draw_prot_P32875
   46.2467 prot_pool → prot_P32875  (cytoplasm)
   Genes: LIP5 [YOR196C]

1635. draw_prot_P32891
   65.2919 prot_pool → prot_P32891  (cytoplasm)
   Genes: DLD1 [YDL174C]

1636. draw_prot_P32895
   47.0471 prot_pool → prot_P32895  (cytoplasm)
   Genes: PRS1 [YKL181W]

1637. draw_prot_P32906
   63.0566 prot_pool → prot_P32906  (cytoplasm)
   Genes: MNS1 [YJR131W]

1638. draw_prot_P33312
   27.1159 prot_pool → prot_P33312  (cytoplasm)
   Genes: RIB7 [YBR153W]

1639. draw_prot_P33315
   75.0286 prot_pool → prot_P33315  (cytoplasm)
   Genes: TKL2 [YBR117C]

1640. draw_prot_P33327
   124.331 prot_pool → prot_P33327  (cytoplasm)
   Genes: GDH2 [YDL215C]

1641. draw_prot_P33330
   43.415 prot_pool → prot_P33330  (cytoplasm)
   Genes: SER1 [YOR184W]

1642. draw_prot_P33333
   33.8865 prot_pool → prot_P33333  (cytoplasm)
   Genes: SLC1 [YDL052C]

1643. draw_prot_P33401
   63.1111 prot_pool → prot_P33401  (cytoplasm)
   Genes: PGM1 [YKL127W]

1644. draw_prot_P33412
   36.8624 prot_pool → prot_P33412  (cytoplasm)
   Genes: ECT1 [YGR007W]

1645. draw_prot_P33421
   22.0678 prot_pool → prot_P33421  (cytoplasm)
   Genes: SDH3 [YKL141W]

1646. draw_prot_P33734
   61.0673 prot_pool → prot_P33734  (cytoplasm)
   Genes: HIS7 [YBR248C]

1647. draw_prot_P33775
   92.6744 prot_pool → prot_P33775  (cytoplasm)
   Genes: PMT1 [YDL095W]

1648. draw_prot_P33893
   61.8682 prot_pool → prot_P33893  (cytoplasm)
   Genes: PET112 [YBL080C]

1649. draw_prot_P34163
   62.9785 prot_pool → prot_P34163  (cytoplasm)
   Genes: TGL1 [YKL140W]

1650. draw_prot_P34756
   257.417 prot_pool → prot_P34756  (cytoplasm)
   Genes: FAB1 [YFR019W]

1651. draw_prot_P34760
   21.5894 prot_pool → prot_P34760  (cytoplasm)
   Genes: TSA1 [YML028W]

1652. draw_prot_P35172
   89.6783 prot_pool → prot_P35172  (cytoplasm)
   Genes: NTH2 [YBR001C]

1653. draw_prot_P35196
   32.6933 prot_pool → prot_P35196  (cytoplasm)
   Genes: RER2 [YBR002C]

1654. draw_prot_P35202
   36.6156 prot_pool → prot_P35202  (cytoplasm)
   Genes: THI80 [YOR143C]

1655. draw_prot_P35497
   38.1651 prot_pool → prot_P35497  (cytoplasm)
   Genes: SOR1 [YJR159W]

1656. D-Iditol:NAD+ 2-oxidoreductase (No1)
   NAD + L-iditol + 4.9692e-07 prot_P35497 → H+ + L-sorbose + NADH  (cytoplasm)
   Genes: SOR1 [YJR159W]

1657. L-sorbose transport (reversible)
   L-sorbose [cytoplasm] → L-sorbose [extracellular]
   Genes: HXT5 [YHR096C]

1658. L-sorbose transport
   L-sorbose [extracellular] → L-sorbose [cytoplasm]
   Genes: HXT5 [YHR096C]

1659. D-Iditol:NAD+ 2-oxidoreductase (reversible) (No1)
   H+ + L-sorbose + NADH + 4.9692e-07 prot_P35497 → NAD + L-iditol  (cytoplasm)
   Genes: SOR1 [YJR159W]

1660. draw_prot_P35731
   31.1837 prot_pool → prot_P35731  (cytoplasm)
   Genes: OAR1 [YKL055C]

1661. draw_prot_P36010
   17.1665 prot_pool → prot_P36010  (cytoplasm)
   Genes: YNK1 [YKL067W]

1662. draw_prot_P36013
   74.3753 prot_pool → prot_P36013  (cytoplasm)
   Genes: MAE1 [YKL029C]

1663. draw_prot_P36051
   105.692 prot_pool → prot_P36051  (cytoplasm)
   Genes: MCD4 [YKL165C]

1664. draw_prot_P36060
   34.1375 prot_pool → prot_P36060  (cytoplasm)
   Genes: MCR1 [YKL150W]

1665. NADH-cytochrome b5 reductase 1 (EC 1.6.2.2) (Microsomal cytochrome b reductase) (P35) (No2)
   pmet_r_4197 [mitochondrion] + 2.5253e-07 prot_P36060 [cytoplasm] → H+ [mitochondrion] + NAD [mitochondrion] + 2 Ferrocytochrome b5 [mitochondrion]
   Genes: MCR1 [YKL150W]

1666. NADH-cytochrome b5 reductase 1 (EC 1.6.2.2) (Microsomal cytochrome b reductase) (P35) (reversible) (arm)
   H+ + NAD + 2 Ferrocytochrome b5 → pmet_r_4197_REV  (mitochondrion)
   Genes: CBR1 [YIL043C] or MCR1 [YKL150W] or PGA3 [YML125C]

1667. NADH-cytochrome b5 reductase 1 (EC 1.6.2.2) (Microsomal cytochrome b reductase) (P35) (reversible) (No1)
   9.2593e-07 prot_P38626 [cytoplasm] + pmet_r_4197_REV [mitochondrion] → NADH [mitochondrion] + 2 Ferricytochrome b5 [mitochondrion]
   Genes: CBR1 [YIL043C]

1668. NADH-cytochrome b5 reductase 1 (EC 1.6.2.2) (Microsomal cytochrome b reductase) (P35) (arm)
   NADH + 2 Ferricytochrome b5 → pmet_r_4197  (mitochondrion)
   Genes: CBR1 [YIL043C] or MCR1 [YKL150W] or PGA3 [YML125C]

1669. NADH-cytochrome b5 reductase 1 (EC 1.6.2.2) (Microsomal cytochrome b reductase) (P35) (No1)
   2.5253e-07 prot_P38626 [cytoplasm] + pmet_r_4197 [mitochondrion] → H+ [mitochondrion] + NAD [mitochondrion] + 2 Ferrocytochrome b5 [mitochondrion]
   Genes: CBR1 [YIL043C]

1670. NADH-cytochrome b5 reductase 1 (EC 1.6.2.2) (Microsomal cytochrome b reductase) (P35) (No3)
   2.5253e-07 prot_Q12746 [cytoplasm] + pmet_r_4197 [mitochondrion] → H+ [mitochondrion] + NAD [mitochondrion] + 2 Ferrocytochrome b5 [mitochondrion]
   Genes: PGA3 [YML125C]

1671. NADH-cytochrome b5 reductase 1 (EC 1.6.2.2) (Microsomal cytochrome b reductase) (P35) (reversible) (No2)
   9.2593e-07 prot_P36060 [cytoplasm] + pmet_r_4197_REV [mitochondrion] → NADH [mitochondrion] + 2 Ferricytochrome b5 [mitochondrion]
   Genes: MCR1 [YKL150W]

1672. NADH-cytochrome b5 reductase 1 (EC 1.6.2.2) (Microsomal cytochrome b reductase) (P35) (reversible) (No3)
   9.2593e-07 prot_Q12746 [cytoplasm] + pmet_r_4197_REV [mitochondrion] → NADH [mitochondrion] + 2 Ferricytochrome b5 [mitochondrion]
   Genes: PGA3 [YML125C]

1673. draw_prot_P36076
   65.2375 prot_pool → prot_P36076  (cytoplasm)
   Genes: CAB3 [YKL088W]

1674. draw_prot_P36088
   19.734 prot_pool → prot_P36088  (cytoplasm)
   Genes: YKL069W

1675. draw_prot_P36107
   45.1929 prot_pool → prot_P36107  (cytoplasm)
   Genes: AUR1 [YKL004W]

1676. draw_prot_P36126
   195.202 prot_pool → prot_P36126  (cytoplasm)
   Genes: SPO14 [YKR031C]

1677. draw_prot_P36136
   31.0217 prot_pool → prot_P36136  (cytoplasm)
   Genes: SHB17 [YKR043C]

1678. draw_prot_P36143
   69.7231 prot_pool → prot_P36143  (cytoplasm)
   Genes: GLG1 [YKR058W]

1679. draw_prot_P36150
   66.1245 prot_pool → prot_P36150  (cytoplasm)
   Genes: MET1 [YKR069W]

1680. draw_prot_P36158
   68.2807 prot_pool → prot_P36158  (cytoplasm)
   Genes: VPS501 [YKR078W]

1681. draw_prot_P36165
   102.716 prot_pool → prot_P36165  (cytoplasm)
   Genes: TGL4 [YKR089C]

1682. draw_prot_P36421
   44.0194 prot_pool → prot_P36421  (cytoplasm)
   Genes: TYS1 [YGR185C]

1683. draw_prot_P37263
   17.7381 prot_pool → prot_P37263  (cytoplasm)
   Genes: YCR087C-A

1684. draw_prot_P37292
   53.6859 prot_pool → prot_P37292  (cytoplasm)
   Genes: SHM1 [YBR263W]

1685. draw_prot_P37297
   214.605 prot_pool → prot_P37297  (cytoplasm)
   Genes: STT4 [YLR305C]

1686. draw_prot_P37298
   20.2484 prot_pool → prot_P37298  (cytoplasm)
   Genes: SDH4 [YDR178W]

1687. draw_prot_P37299
   8.5929 prot_pool → prot_P37299  (cytoplasm)
   Genes: QCR10 [YHR001W-A]

1688. draw_prot_P37303
   42.8146 prot_pool → prot_P37303  (cytoplasm)
   Genes: GLY1 [YEL046C]

1689. draw_prot_P38009
   65.2627 prot_pool → prot_P38009  (cytoplasm)
   Genes: ADE17 [YMR120C]

1690. draw_prot_P38013
   19.1144 prot_pool → prot_P38013  (cytoplasm)
   Genes: AHP1 [YLR109W]

1691. draw_prot_P38063
   35.7197 prot_pool → prot_P38063  (cytoplasm)
   Genes: PRS4 [YBL068W]

1692. draw_prot_P38066
   38.3316 prot_pool → prot_P38066  (cytoplasm)
   Genes: RIB1 [YBL033C]

1693. draw_prot_P38067
   54.1885 prot_pool → prot_P38067  (cytoplasm)
   Genes: UGA2 [YBR006W]

1694. draw_prot_P38071
   42.0663 prot_pool → prot_P38071  (cytoplasm)
   Genes: ETR1 [YBR026C]

1695. draw_prot_P38074
   39.7856 prot_pool → prot_P38074  (cytoplasm)
   Genes: HMT1 [YBR034C]

1696. draw_prot_P38075
   26.9079 prot_pool → prot_P38075  (cytoplasm)
   Genes: PDX3 [YBR035C]

1697. draw_prot_P38077
   34.3502 prot_pool → prot_P38077  (cytoplasm)
   Genes: ATP3 [YBR039W]

1698. draw_prot_P38088
   78.1834 prot_pool → prot_P38088  (cytoplasm)
   Genes: GRS1 [YBR121C]

1699. draw_prot_P38122
   34.4645 prot_pool → prot_P38122  (cytoplasm)
   Genes: ECM31 [YBR176W]

1700. draw_prot_P38131
   54.5553 prot_pool → prot_P38131  (cytoplasm)
   Genes: KTR4 [YBR199W]

1701. draw_prot_P38138
   110.265 prot_pool → prot_P38138  (cytoplasm)
   Genes: ROT2 [YBR229C]

1702. draw_prot_P38139
   43.2863 prot_pool → prot_P38139  (cytoplasm)
   Genes: LDH1 [YBR204C]

1703. draw_prot_P38145
   26.1954 prot_pool → prot_P38145  (cytoplasm)
   Genes: RIB5 [YBR256C]

1704. draw_prot_P38149
   98.0697 prot_pool → prot_P38149  (cytoplasm)
   Genes: DUG2 [YBR281C]

1705. draw_prot_P38169
   52.4291 prot_pool → prot_P38169  (cytoplasm)
   Genes: BNA4 [YBL098W]

1706. draw_prot_P38174
   47.5178 prot_pool → prot_P38174  (cytoplasm)
   Genes: MAP2 [YBL091C]

1707. draw_prot_P38221
   51.8222 prot_pool → prot_P38221  (cytoplasm)
   Genes: CDS1 [YBR029C]

1708. draw_prot_P38226
   45.5146 prot_pool → prot_P38226  (cytoplasm)
   Genes: CST26 [YBR042C]

1709. draw_prot_P38230
   37.0181 prot_pool → prot_P38230  (cytoplasm)
   Genes: ZTA1 [YBR046C]

1710. draw_prot_P38242
   27.0349 prot_pool → prot_P38242  (cytoplasm)
   Genes: ALG14 [YBR070C]

1711. draw_prot_P38286
   38.7077 prot_pool → prot_P38286  (cytoplasm)
   Genes: IFA38 [YBR159W]

1712. draw_prot_P38342
   35.9721 prot_pool → prot_P38342  (cytoplasm)
   Genes: TSC10 [YBR265W]

1713. draw_prot_P38427
   123.017 prot_pool → prot_P38427  (cytoplasm)
   Genes: TSL1 [YML100W]

1714. draw_prot_P38604
   83.4594 prot_pool → prot_P38604  (cytoplasm)
   Genes: ERG7 [YHR072W]

1715. draw_prot_P38625
   58.4815 prot_pool → prot_P38625  (cytoplasm)
   Genes: GUA1 [YMR217W]

1716. draw_prot_P38626
   31.4936 prot_pool → prot_P38626  (cytoplasm)
   Genes: CBR1 [YIL043C]

1717. NADH:ferricytochrome-b5 oxidoreductase (No1)
   pmet_r_4196 [endoplasmic reticulum] + 2.5253e-07 prot_P38626 [cytoplasm] → H+ [endoplasmic reticulum] + NAD [endoplasmic reticulum] + 2 Ferrocytochrome b5 [endoplasmic reticulum]
   Genes: CBR1 [YIL043C]

1718. NADH:ferricytochrome-b5 oxidoreductase (reversible) (arm)
   H+ + NAD + 2 Ferrocytochrome b5 → pmet_r_4196_REV  (endoplasmic reticulum)
   Genes: CBR1 [YIL043C] or PGA3 [YML125C]

1719. NADH:ferricytochrome-b5 oxidoreductase (reversible) (No1)
   9.2593e-07 prot_P38626 [cytoplasm] + pmet_r_4196_REV [endoplasmic reticulum] → NADH [endoplasmic reticulum] + 2 Ferricytochrome b5 [endoplasmic reticulum]
   Genes: CBR1 [YIL043C]

1720. NADH:ferricytochrome-b5 oxidoreductase (arm)
   NADH + 2 Ferricytochrome b5 → pmet_r_4196  (endoplasmic reticulum)
   Genes: CBR1 [YIL043C] or PGA3 [YML125C]

1721. NADH:ferricytochrome-b5 oxidoreductase (No2)
   pmet_r_4196 [endoplasmic reticulum] + 2.5253e-07 prot_Q12746 [cytoplasm] → H+ [endoplasmic reticulum] + NAD [endoplasmic reticulum] + 2 Ferrocytochrome b5 [endoplasmic reticulum]
   Genes: PGA3 [YML125C]

1722. NADH:ferricytochrome-b5 oxidoreductase (reversible) (No2)
   9.2593e-07 prot_Q12746 [cytoplasm] + pmet_r_4196_REV [endoplasmic reticulum] → NADH [endoplasmic reticulum] + 2 Ferricytochrome b5 [endoplasmic reticulum]
   Genes: PGA3 [YML125C]

1723. draw_prot_P38628
   62.066 prot_pool → prot_P38628  (cytoplasm)
   Genes: PCM1 [YEL058W]

1724. draw_prot_P38635
   38.5814 prot_pool → prot_P38635  (cytoplasm)
   Genes: HIS2 [YFR025C]

1725. draw_prot_P38689
   35.1235 prot_pool → prot_P38689  (cytoplasm)
   Genes: PRS3 [YHL011C]

1726. draw_prot_P38698
   45.0509 prot_pool → prot_P38698  (cytoplasm)
   Genes: PPX1 [YHR201C]

1727. Triphosphate phosphohydrolase (No1)
   8.0283e-05 prot_P38698 + pmet_r_4403 → diphosphate + phosphate  (cytoplasm)
   Genes: PPX1 [YHR201C]

1728. draw_prot_P38705
   50.3895 prot_pool → prot_P38705  (cytoplasm)
   Genes: DIA4 [YHR011W]

1729. draw_prot_P38707
   62.2061 prot_pool → prot_P38707  (cytoplasm)
   Genes: DED81 [YHR019C]

1730. draw_prot_P38708
   77.3853 prot_pool → prot_P38708  (cytoplasm)
   Genes: YHR020W

1731. draw_prot_P38710
   32.8228 prot_pool → prot_P38710  (cytoplasm)
   Genes: INM1 [YHR046C]

1732. draw_prot_P38714
   73.6933 prot_pool → prot_P38714  (cytoplasm)
   Genes: MSR1 [YHR091C]

1733. draw_prot_P38715
   37.1183 prot_pool → prot_P38715  (cytoplasm)
   Genes: GRE3 [YHR104W]

1734. draw_prot_P38744
   14.026 prot_pool → prot_P38744  (cytoplasm)
   Genes: MCO14 [YHL018W]

1735. 4a-hydroxytetrahydrobiopterin hydro-lyase (No1)
   4a-Hydroxytetrahydrobiopterin [mitochondrion] + 1.1574e-05 prot_P38744 [cytoplasm] → H2O [mitochondrion] + Dihydrobiopterin [mitochondrion]
   Genes: MCO14 [YHL018W]

1736. 4a-hydroxytetrahydrobiopterin hydro-lyase (reversible) (No1)
   H2O [mitochondrion] + Dihydrobiopterin [mitochondrion] + 1.1574e-05 prot_P38744 [cytoplasm] → 4a-Hydroxytetrahydrobiopterin [mitochondrion]
   Genes: MCO14 [YHL018W]

1737. draw_prot_P38791
   42.8918 prot_pool → prot_P38791  (cytoplasm)
   Genes: DYS1 [YHR068W]

1738. deoxyhypusine synthase, cytosolic/mitochondrial (No1)
   H2O [cytoplasm] + spermidine [cytoplasm] + ubiquinone-6 [mitochondrion] + 0.018519 prot_P38791 [cytoplasm] → 4-aminobutanal [cytoplasm] + trimethylenediamine [cytoplasm] + ubiquinol-6 [mitochondrion]
   Genes: DYS1 [YHR068W]

1739. 4-aminobutanal transport
   4-aminobutanal [cytoplasm] → 4-aminobutanal [mitochondrion]

1740. 4-aminobutanal transport (reversible)
   4-aminobutanal [mitochondrion] → 4-aminobutanal [cytoplasm]

1741. 4-aminobutanal:NAD+ 1-oxidoreductase; 4-aminobutyraldehyde:NAD+ oxidoreductase (No1)
   4-aminobutanal + H2O + NAD + 1.1574e-06 prot_Q04458 → gamma-aminobutyrate + 2 H+ + NADH  (cytoplasm)
   Genes: HFD1 [YMR110C]

1742. draw_prot_P38795
   80.6851 prot_pool → prot_P38795  (cytoplasm)
   Genes: QNS1 [YHR074W]

1743. draw_prot_P38812
   20.9449 prot_pool → prot_P38812  (cytoplasm)
   Genes: GEP4 [YHR100C]

1744. draw_prot_P38816
   37.087 prot_pool → prot_P38816  (cytoplasm)
   Genes: TRR2 [YHR106W]

1745. draw_prot_P38818
   68.2836 prot_pool → prot_P38818  (cytoplasm)
   Genes: CTM1 [YHR109W]

1746. draw_prot_P38824
   17.3176 prot_pool → prot_P38824  (cytoplasm)
   Genes: COX23 [YHR116W]

1747. draw_prot_P38827
   123.911 prot_pool → prot_P38827  (cytoplasm)
   Genes: SET1 [YHR119W]

1748. draw_prot_P38840
   58.5271 prot_pool → prot_P38840  (cytoplasm)
   Genes: ARO9 [YHR137W]

1749. draw_prot_P38891
   43.5955 prot_pool → prot_P38891  (cytoplasm)
   Genes: BAT1 [YHR208W]

1750. draw_prot_P38913
   35.5458 prot_pool → prot_P38913  (cytoplasm)
   Genes: FAD1 [YDL045C]

1751. FMN adenylyltransferase (No1)
   ATP [mitochondrion] + FMN [mitochondrion] + H+ [mitochondrion] + 3.7534e-05 prot_P38913 [cytoplasm] → diphosphate [mitochondrion] + FAD [mitochondrion]
   Genes: FAD1 [YDL045C]

1752. draw_prot_P38929
   130.86 prot_pool → prot_P38929  (cytoplasm)
   Genes: PMC1 [YGL006W]

1753. Calcium-transporting ATPase 2 (EC 3.6.3.8) (Vacuolar Ca(2+)-ATPase) (No1)
   H2O [vacuole] + Ca(2+) [cytoplasm] + ATP [vacuole] + 2.1368e-06 prot_P38929 [cytoplasm] → H+ [vacuole] + phosphate [vacuole] + Ca(2+) [vacuole] + ADP [vacuole]
   Genes: PMC1 [YGL006W]

1754. draw_prot_P38954
   60.8726 prot_pool → prot_P38954  (cytoplasm)
   Genes: IPT1 [YDR072C]

1755. draw_prot_P38972
   148.904 prot_pool → prot_P38972  (cytoplasm)
   Genes: ADE6 [YGR061C]

1756. draw_prot_P38986
   41.3948 prot_pool → prot_P38986  (cytoplasm)
   Genes: ASP1 [YDR321W]

1757. L-asparaginase (No1)
   H2O [extracellular] + L-asparagine [extracellular] + 4.8554e-08 prot_P38986 [cytoplasm] → ammonium [extracellular] + L-aspartate [extracellular]
   Genes: ASP1 [YDR321W]

1758. draw_prot_P38992
   40.7337 prot_pool → prot_P38992  (cytoplasm)
   Genes: SUR2 [YDR297W]

1759. draw_prot_P38993
   72.3591 prot_pool → prot_P38993  (cytoplasm)
   Genes: FET3 [YMR058W]

1760. draw_prot_P38994
   89.3196 prot_pool → prot_P38994  (cytoplasm)
   Genes: MSS4 [YDR208W]

1761. draw_prot_P38995
   109.828 prot_pool → prot_P38995  (cytoplasm)
   Genes: CCC2 [YDR270W]

1762. Copper-transporting ATPase (EC 3.6.3.54) (Cu(2+)-ATPase) (No1)
   ATP [cytoplasm] + H2O [cytoplasm] + Cu2(+) [cytoplasm] + 7.1225e-07 prot_P38995 [cytoplasm] → ADP [cytoplasm] + H+ [cytoplasm] + phosphate [cytoplasm] + Cu2(+) [Golgi]
   Genes: CCC2 [YDR270W]

1763. draw_prot_P38998
   41.4645 prot_pool → prot_P38998  (cytoplasm)
   Genes: LYS1 [YIR034C]

1764. draw_prot_P38999
   48.9174 prot_pool → prot_P38999  (cytoplasm)
   Genes: LYS9 [YNR050C]

1765. draw_prot_P39006
   56.5942 prot_pool → prot_P39006  (cytoplasm)
   Genes: PSD1 [YNL169C]

1766. draw_prot_P39007
   81.5281 prot_pool → prot_P39007  (cytoplasm)
   Genes: STT3 [YGL022W]

1767. draw_prot_P39518
   83.437 prot_pool → prot_P39518  (cytoplasm)
   Genes: FAA2 [YER015W]

1768. draw_prot_P39522
   62.8605 prot_pool → prot_P39522  (cytoplasm)
   Genes: ILV3 [YJR016C]

1769. draw_prot_P39525
   47.5548 prot_pool → prot_P39525  (cytoplasm)
   Genes: CEM1 [YER061C]

1770. draw_prot_P39533
   86.5822 prot_pool → prot_P39533  (cytoplasm)
   Genes: ACO2 [YJL200C]

1771. draw_prot_P39676
   44.6458 prot_pool → prot_P39676  (cytoplasm)
   Genes: YHB1 [YGR234W]

1772. nitric oxide, NADPH2:oxygen oxidoreductase (No1)
   NADH + 2 oxygen + 2 nitric oxide + 3.3467e-06 prot_P39676 → H+ + NAD + 2 nitrate  (cytoplasm)
   Genes: YHB1 [YGR234W]

1773. nitrate transport via diffusion (extracellular to periplasm)
   nitrate [cytoplasm] → nitrate [extracellular]

1774. nitrate transport via diffusion (extracellular to periplasm) (reversible)
   nitrate [extracellular] → nitrate [cytoplasm]

1775. Flavohemoprotein (EC 1.14.12.17) (Flavohemoglobin) (Hemoglobin-like protein) (Nitric oxide dioxygenase) (NO oxygenase) (NOD) (No1)
   NADPH + 2 oxygen + 2 nitric oxide + 4.1459e-07 prot_P39676 → H+ + NADP(+) + 2 nitrate  (cytoplasm)
   Genes: YHB1 [YGR234W]

1776. draw_prot_P39692
   114.827 prot_pool → prot_P39692  (cytoplasm)
   Genes: MET10 [YFR030W]

1777. draw_prot_P39708
   49.6265 prot_pool → prot_P39708  (cytoplasm)
   Genes: GDH3 [YAL062W]

1778. draw_prot_P39713
   46.0981 prot_pool → prot_P39713  (cytoplasm)
   Genes: BDH2 [YAL061W]

1779. (R)-Acetoin:NAD+ oxidoreductase (No1)
   (R)-acetoin + NAD + 1.8519e-06 prot_P39713 → H+ + NADH + diacetyl  (cytoplasm)
   Genes: BDH2 [YAL061W]

1780. (R)-Acetoin:NAD+ oxidoreductase (reversible) (No1)
   H+ + NADH + diacetyl + 1.2626e-09 prot_P39713 → (R)-acetoin + NAD  (cytoplasm)
   Genes: BDH2 [YAL061W]

1781. (R)-acetoin transport
   (R)-acetoin [cytoplasm] + H+ [cytoplasm] → H+ [nucleus] + (R)-acetoin [nucleus]

1782. (R)-acetoin transport (reversible)
   H+ [nucleus] + (R)-acetoin [nucleus] → (R)-acetoin [cytoplasm] + H+ [cytoplasm]

1783. acetyl-CoA:acetoin O-acetyltransferase, EC 2.3.1.190
   (R)-acetoin + CoA + NAD → acetaldehyde + acetyl-CoA + H+ + NADH  (cytoplasm)

1784. Probable diacetyl reductase [(R)-acetoin forming] 2 (EC 1.1.1.303) (No1)
   NAD [nucleus] + (R)-acetoin [nucleus] + 1.8519e-06 prot_P39713 [cytoplasm] → H+ [cytoplasm] + diacetyl [nucleus] + NADH [nucleus]
   Genes: BDH2 [YAL061W]

1785. Probable diacetyl reductase [(R)-acetoin forming] 2 (EC 1.1.1.303) (reversible) (No1)
   H+ [cytoplasm] + diacetyl [nucleus] + NADH [nucleus] + 1.2626e-09 prot_P39713 [cytoplasm] → NAD [nucleus] + (R)-acetoin [nucleus]
   Genes: BDH2 [YAL061W]

1786. draw_prot_P39730
   112.267 prot_pool → prot_P39730  (cytoplasm)
   Genes: FUN12 [YAL035W]

1787. draw_prot_P39954
   49.125 prot_pool → prot_P39954  (cytoplasm)
   Genes: SAH1 [YER043C]

1788. draw_prot_P39965
   65.8796 prot_pool → prot_P39965  (cytoplasm)
   Genes: AIM10 [YER087W]

1789. L-proline:tRNA(Pro) ligase (AMP-forming) (No1)
   ATP [mitochondrion] + L-proline [mitochondrion] + tRNA(Pro) [mitochondrion] + 1.3228e-06 prot_P39965 [cytoplasm] → AMP [mitochondrion] + diphosphate [mitochondrion] + Pro-tRNA(Pro) [mitochondrion]
   Genes: AIM10 [YER087W]

1790. draw_prot_P39979
   18.8141 prot_pool → prot_P39979  (cytoplasm)
   Genes: HPA3 [YEL066W]

1791. draw_prot_P39986
   135.267 prot_pool → prot_P39986  (cytoplasm)
   Genes: SPF1 [YEL031W]

1792. Manganese-transporting ATPase 1 (EC 3.6.3.-) (No1)
   ATP [cytoplasm] + H2O [cytoplasm] + Mn(2+) [cytoplasm] + 7.1225e-07 prot_P39986 [cytoplasm] → ADP [cytoplasm] + H+ [cytoplasm] + phosphate [cytoplasm] + Mn(2+) [endoplasmic reticulum]
   Genes: SPF1 [YEL031W]

1793. Manganese-transporting ATPase 1 (EC 3.6.3.-) (reversible) (No1)
   ADP [cytoplasm] + H+ [cytoplasm] + phosphate [cytoplasm] + Mn(2+) [endoplasmic reticulum] + 1.3889e-05 prot_P39986 [cytoplasm] → ATP [cytoplasm] + H2O [cytoplasm] + Mn(2+) [cytoplasm]
   Genes: SPF1 [YEL031W]

1794. Mn(2+) transport (reversible)
   H+ [cytoplasm] + Mn(2+) [cytoplasm] → H+ [extracellular] + Mn(2+) [extracellular]
   Genes: GNP1 [YDR508C]

1795. Mn(2+) transport
   H+ [extracellular] + Mn(2+) [extracellular] → H+ [cytoplasm] + Mn(2+) [cytoplasm]
   Genes: GNP1 [YDR508C]

1796. draw_prot_P39988
   35.5588 prot_pool → prot_P39988  (cytoplasm)
   Genes: BUD16 [YEL029C]

1797. draw_prot_P40009
   71.8513 prot_pool → prot_P40009  (cytoplasm)
   Genes: YND1 [YER005W]

1798. draw_prot_P40011
   25.5631 prot_pool → prot_P40011  (cytoplasm)
   Genes: YER010C

1799. draw_prot_P40012
   59.7023 prot_pool → prot_P40012  (cytoplasm)
   Genes: HEM14 [YER014W]

1800. draw_prot_P40015
   53.94 prot_pool → prot_P40015  (cytoplasm)
   Genes: ISC1 [YER019W]

1801. draw_prot_P40017
   103.333 prot_pool → prot_P40017  (cytoplasm)
   Genes: YAT2 [YER024W]

1802. draw_prot_P40029
   21.1406 prot_pool → prot_P40029  (cytoplasm)
   Genes: MXR1 [YER042W]

1803. draw_prot_P40047
   56.6921 prot_pool → prot_P40047  (cytoplasm)
   Genes: ALD5 [YER073W]

1804. draw_prot_P40086
   54.6579 prot_pool → prot_P40086  (cytoplasm)
   Genes: COX15 [YER141W]

1805. draw_prot_P40099
   24.0586 prot_pool → prot_P40099  (cytoplasm)
   Genes: FAU1 [YER183C]

1806. 5-formethyltetrahydrofolate cyclo-ligase (No1)
   5-formyltetrahydrofolic acid [mitochondrion] + ATP [mitochondrion] + 0.00027778 prot_P40099 [cytoplasm] → 5,10-methenyl-THF [mitochondrion] + ADP [mitochondrion] + phosphate [mitochondrion]
   Genes: FAU1 [YER183C]

1807. 5-formyltetrahydrofolate:10-formyltetrahydrofolate isomerase (No1)
   5-formyltetrahydrofolic acid + ATP + H2O + 0.00027778 prot_P40099 → 10-formyl-THF + ADP + H+ + phosphate  (cytoplasm)
   Genes: FAU1 [YER183C]

1808. draw_prot_P40215
   62.7734 prot_pool → prot_P40215  (cytoplasm)
   Genes: NDE1 [YMR145C]

1809. NADH dehydrogenase, cytosolic/mitochondrial (No1)
   H+ [cytoplasm] + NADH [cytoplasm] + ubiquinone-6 [mitochondrion] + 0.0089606 prot_P40215 [cytoplasm] → NAD [cytoplasm] + ubiquinol-6 [mitochondrion]
   Genes: NDE1 [YMR145C]

1810. draw_prot_P40319
   39.4648 prot_pool → prot_P40319  (cytoplasm)
   Genes: ELO3 [YLR372W]

1811. draw_prot_P40345
   75.3924 prot_pool → prot_P40345  (cytoplasm)
   Genes: LRO1 [YNR008W]

1812. draw_prot_P40350
   38.3464 prot_pool → prot_P40350  (cytoplasm)
   Genes: ALG5 [YPL227C]

1813. draw_prot_P40351
   67.3842 prot_pool → prot_P40351  (cytoplasm)
   Genes: ALG8 [YOR067C]

1814. draw_prot_P40360
   65.6095 prot_pool → prot_P40360  (cytoplasm)
   Genes: ARG2 [YJL071W]

1815. draw_prot_P40363
   33.9338 prot_pool → prot_P40363  (cytoplasm)
   Genes: YJL068C

1816. draw_prot_P40395
   121.648 prot_pool → prot_P40395  (cytoplasm)
   Genes: RIC1 [YLR039C]

1817. draw_prot_P40433
   93.4162 prot_pool → prot_P40433  (cytoplasm)
   Genes: PFK26 [YIL107C]

1818. draw_prot_P40471
   32.8136 prot_pool → prot_P40471  (cytoplasm)
   Genes: AYR1 [YIL124W]

1819. draw_prot_P40495
   40.0685 prot_pool → prot_P40495  (cytoplasm)
   Genes: LYS12 [YIL094C]

1820. draw_prot_P40506
   41.8664 prot_pool → prot_P40506  (cytoplasm)
   Genes: CAB2 [YIL083C]

1821. draw_prot_P40510
   51.1878 prot_pool → prot_P40510  (cytoplasm)
   Genes: SER33 [YIL074C]

1822. draw_prot_P40527
   130.217 prot_pool → prot_P40527  (cytoplasm)
   Genes: NEO1 [YIL048W]

1823. phosphatidyl-L-serine (1-16:0, 2-16:1) transport, ER membrane-Golgi membrane (No1)
   pmet_r_3813 [endoplasmic reticulum membrane] + 2.1786e-06 prot_P40527 [cytoplasm] → phosphatidyl-L-serine (1-16:0, 2-16:1) [Golgi membrane]
   Genes: NEO1 [YIL048W]

1824. phosphatidyl-L-serine (1-16:0, 2-16:1) transport, ER membrane-Golgi membrane (reversible) (arm)
   phosphatidyl-L-serine (1-16:0, 2-16:1) → pmet_r_3813_REV  (Golgi membrane)
   Genes: NEO1 [YIL048W] or DNF3 [YMR162C]

1825. phosphatidyl-L-serine (1-16:0, 2-16:1) transport, ER membrane-Golgi membrane (reversible) (No1)
   2.1786e-06 prot_P40527 [cytoplasm] + pmet_r_3813_REV [Golgi membrane] → phosphatidyl-L-serine (1-16:0, 2-16:1) [endoplasmic reticulum membrane]
   Genes: NEO1 [YIL048W]

1826. phosphatidyl-L-serine (1-16:0, 2-16:1) [endoplasmic reticulum membrane] SLIME rxn
   phosphatidyl-L-serine (1-16:0, 2-16:1) [endoplasmic reticulum membrane] → 0.733964 phosphatidyl-L-serine backbone [endoplasmic reticulum membrane] + 0.256429 C16:0 chain [cytoplasm] + 0.254413 C16:1 chain [cytoplasm]

1827. phosphatidyl-L-serine transport, ER membrane-cytoplasm
   phosphatidyl-L-serine backbone [endoplasmic reticulum membrane] → phosphatidyl-L-serine backbone [cytoplasm]

1828. phosphatidyl-L-serine transport, ER membrane-cytoplasm (reversible)
   phosphatidyl-L-serine backbone [cytoplasm] → phosphatidyl-L-serine backbone [endoplasmic reticulum membrane]

1829. phosphatidyl-L-serine (1-16:0, 2-16:1) transport, ER membrane-mitochondrial membrane
   phosphatidyl-L-serine (1-16:0, 2-16:1) [endoplasmic reticulum membrane] → phosphatidyl-L-serine (1-16:0, 2-16:1) [mitochondrial membrane]

1830. phosphatidyl-L-serine (1-16:0, 2-16:1) transport, ER membrane-mitochondrial membrane (reversible)
   phosphatidyl-L-serine (1-16:0, 2-16:1) [mitochondrial membrane] → phosphatidyl-L-serine (1-16:0, 2-16:1) [endoplasmic reticulum membrane]

1831. phosphatidyl-L-serine (1-16:0, 2-16:1) transport, ER membrane-vacuolar membrane
   phosphatidyl-L-serine (1-16:0, 2-16:1) [endoplasmic reticulum membrane] → phosphatidyl-L-serine (1-16:0, 2-16:1) [vacuolar membrane]

1832. phosphatidyl-L-serine (1-16:0, 2-16:1) transport, ER membrane-vacuolar membrane (reversible)
   phosphatidyl-L-serine (1-16:0, 2-16:1) [vacuolar membrane] → phosphatidyl-L-serine (1-16:0, 2-16:1) [endoplasmic reticulum membrane]

1833. phosphatidyl-L-serine (1-16:0, 2-16:1) transport, ER membrane-Golgi membrane (arm)
   phosphatidyl-L-serine (1-16:0, 2-16:1) → pmet_r_3813  (endoplasmic reticulum membrane)
   Genes: NEO1 [YIL048W] or DNF3 [YMR162C]

1834. phosphatidyl-L-serine (1-16:0, 2-16:1) transport, ER membrane-Golgi membrane (No2)
   pmet_r_3813 [endoplasmic reticulum membrane] + 2.1786e-06 prot_Q12674 [cytoplasm] → phosphatidyl-L-serine (1-16:0, 2-16:1) [Golgi membrane]
   Genes: DNF3 [YMR162C]

1835. phosphatidyl-L-serine (1-16:0, 2-16:1) transport, ER membrane-cell envelope (No1)
   phosphatidyl-L-serine (1-16:0, 2-16:1) [endoplasmic reticulum membrane] + 2.1786e-06 prot_P40527 [cytoplasm] → phosphatidyl-L-serine (1-16:0, 2-16:1) [cell envelope]
   Genes: NEO1 [YIL048W]

1836. phosphatidyl-L-serine (1-16:0, 2-16:1) transport, ER membrane-cell envelope (reversible) (No1)
   phosphatidyl-L-serine (1-16:0, 2-16:1) [cell envelope] + 2.1786e-06 prot_P40527 [cytoplasm] → phosphatidyl-L-serine (1-16:0, 2-16:1) [endoplasmic reticulum membrane]
   Genes: NEO1 [YIL048W]

1837. phosphatidyl-L-serine (1-16:0, 2-16:1) transport, ER membrane-Golgi membrane (reversible) (No2)
   2.1786e-06 prot_Q12674 [cytoplasm] + pmet_r_3813_REV [Golgi membrane] → phosphatidyl-L-serine (1-16:0, 2-16:1) [endoplasmic reticulum membrane]
   Genes: DNF3 [YMR162C]

1838. phosphatidyl-L-serine (1-16:1, 2-16:1) transport, ER membrane-Golgi membrane (No1)
   2.1786e-06 prot_P40527 [cytoplasm] + pmet_r_3814 [endoplasmic reticulum membrane] → phosphatidyl-L-serine (1-16:1, 2-16:1) [Golgi membrane]
   Genes: NEO1 [YIL048W]

1839. phosphatidyl-L-serine (1-16:1, 2-16:1) transport, ER membrane-Golgi membrane (reversible) (arm)
   phosphatidyl-L-serine (1-16:1, 2-16:1) → pmet_r_3814_REV  (Golgi membrane)
   Genes: NEO1 [YIL048W] or DNF3 [YMR162C]

1840. phosphatidyl-L-serine (1-16:1, 2-16:1) transport, ER membrane-Golgi membrane (reversible) (No1)
   2.1786e-06 prot_P40527 [cytoplasm] + pmet_r_3814_REV [Golgi membrane] → phosphatidyl-L-serine (1-16:1, 2-16:1) [endoplasmic reticulum membrane]
   Genes: NEO1 [YIL048W]

1841. phosphatidyl-L-serine (1-16:1, 2-16:1) [endoplasmic reticulum membrane] SLIME rxn
   phosphatidyl-L-serine (1-16:1, 2-16:1) [endoplasmic reticulum membrane] → 0.731948 phosphatidyl-L-serine backbone [endoplasmic reticulum membrane] + 0.508826 C16:1 chain [cytoplasm]

1842. phosphatidyl-L-serine (1-16:1, 2-16:1) transport, ER membrane-mitochondrial membrane
   phosphatidyl-L-serine (1-16:1, 2-16:1) [endoplasmic reticulum membrane] → phosphatidyl-L-serine (1-16:1, 2-16:1) [mitochondrial membrane]

1843. phosphatidyl-L-serine (1-16:1, 2-16:1) transport, ER membrane-mitochondrial membrane (reversible)
   phosphatidyl-L-serine (1-16:1, 2-16:1) [mitochondrial membrane] → phosphatidyl-L-serine (1-16:1, 2-16:1) [endoplasmic reticulum membrane]

1844. phosphatidyl-L-serine (1-16:1, 2-16:1) transport, ER membrane-vacuolar membrane
   phosphatidyl-L-serine (1-16:1, 2-16:1) [endoplasmic reticulum membrane] → phosphatidyl-L-serine (1-16:1, 2-16:1) [vacuolar membrane]

1845. phosphatidyl-L-serine (1-16:1, 2-16:1) transport, ER membrane-vacuolar membrane (reversible)
   phosphatidyl-L-serine (1-16:1, 2-16:1) [vacuolar membrane] → phosphatidyl-L-serine (1-16:1, 2-16:1) [endoplasmic reticulum membrane]

1846. phosphatidyl-L-serine (1-16:1, 2-16:1) transport, ER membrane-Golgi membrane (arm)
   phosphatidyl-L-serine (1-16:1, 2-16:1) → pmet_r_3814  (endoplasmic reticulum membrane)
   Genes: NEO1 [YIL048W] or DNF3 [YMR162C]

1847. phosphatidyl-L-serine (1-16:1, 2-16:1) transport, ER membrane-Golgi membrane (No2)
   2.1786e-06 prot_Q12674 [cytoplasm] + pmet_r_3814 [endoplasmic reticulum membrane] → phosphatidyl-L-serine (1-16:1, 2-16:1) [Golgi membrane]
   Genes: DNF3 [YMR162C]

1848. phosphatidyl-L-serine (1-16:1, 2-16:1) transport, ER membrane-cell envelope (No1)
   phosphatidyl-L-serine (1-16:1, 2-16:1) [endoplasmic reticulum membrane] + 2.1786e-06 prot_P40527 [cytoplasm] → phosphatidyl-L-serine (1-16:1, 2-16:1) [cell envelope]
   Genes: NEO1 [YIL048W]

1849. phosphatidyl-L-serine (1-16:1, 2-16:1) transport, ER membrane-cell envelope (reversible) (No1)
   phosphatidyl-L-serine (1-16:1, 2-16:1) [cell envelope] + 2.1786e-06 prot_P40527 [cytoplasm] → phosphatidyl-L-serine (1-16:1, 2-16:1) [endoplasmic reticulum membrane]
   Genes: NEO1 [YIL048W]

1850. phosphatidyl-L-serine (1-16:1, 2-16:1) transport, ER membrane-Golgi membrane (reversible) (No2)
   2.1786e-06 prot_Q12674 [cytoplasm] + pmet_r_3814_REV [Golgi membrane] → phosphatidyl-L-serine (1-16:1, 2-16:1) [endoplasmic reticulum membrane]
   Genes: DNF3 [YMR162C]

1851. phosphatidyl-L-serine (1-18:0, 2-16:1) transport, ER membrane-Golgi membrane (No1)
   2.1786e-06 prot_P40527 [cytoplasm] + pmet_r_3815 [endoplasmic reticulum membrane] → phosphatidyl-L-serine (1-18:0, 2-16:1) [Golgi membrane]
   Genes: NEO1 [YIL048W]

1852. phosphatidyl-L-serine (1-18:0, 2-16:1) transport, ER membrane-Golgi membrane (reversible) (arm)
   phosphatidyl-L-serine (1-18:0, 2-16:1) → pmet_r_3815_REV  (Golgi membrane)
   Genes: NEO1 [YIL048W] or DNF3 [YMR162C]

1853. phosphatidyl-L-serine (1-18:0, 2-16:1) transport, ER membrane-Golgi membrane (reversible) (No1)
   2.1786e-06 prot_P40527 [cytoplasm] + pmet_r_3815_REV [Golgi membrane] → phosphatidyl-L-serine (1-18:0, 2-16:1) [endoplasmic reticulum membrane]
   Genes: NEO1 [YIL048W]

1854. phosphatidyl-L-serine (1-18:0, 2-16:1) [endoplasmic reticulum membrane] SLIME rxn
   phosphatidyl-L-serine (1-18:0, 2-16:1) [endoplasmic reticulum membrane] → 0.762018 phosphatidyl-L-serine backbone [endoplasmic reticulum membrane] + 0.254413 C16:1 chain [cytoplasm] + 0.284483 C18:0 chain [cytoplasm]

1855. phosphatidyl-L-serine (1-18:0, 2-16:1) transport, ER membrane-mitochondrial membrane
   phosphatidyl-L-serine (1-18:0, 2-16:1) [endoplasmic reticulum membrane] → phosphatidyl-L-serine (1-18:0, 2-16:1) [mitochondrial membrane]

1856. phosphatidyl-L-serine (1-18:0, 2-16:1) transport, ER membrane-mitochondrial membrane (reversible)
   phosphatidyl-L-serine (1-18:0, 2-16:1) [mitochondrial membrane] → phosphatidyl-L-serine (1-18:0, 2-16:1) [endoplasmic reticulum membrane]

1857. phosphatidyl-L-serine (1-18:0, 2-16:1) transport, ER membrane-vacuolar membrane
   phosphatidyl-L-serine (1-18:0, 2-16:1) [endoplasmic reticulum membrane] → phosphatidyl-L-serine (1-18:0, 2-16:1) [vacuolar membrane]

1858. phosphatidyl-L-serine (1-18:0, 2-16:1) transport, ER membrane-vacuolar membrane (reversible)
   phosphatidyl-L-serine (1-18:0, 2-16:1) [vacuolar membrane] → phosphatidyl-L-serine (1-18:0, 2-16:1) [endoplasmic reticulum membrane]

1859. phosphatidyl-L-serine (1-18:0, 2-16:1) transport, ER membrane-Golgi membrane (arm)
   phosphatidyl-L-serine (1-18:0, 2-16:1) → pmet_r_3815  (endoplasmic reticulum membrane)
   Genes: NEO1 [YIL048W] or DNF3 [YMR162C]

1860. phosphatidyl-L-serine (1-18:0, 2-16:1) transport, ER membrane-Golgi membrane (No2)
   2.1786e-06 prot_Q12674 [cytoplasm] + pmet_r_3815 [endoplasmic reticulum membrane] → phosphatidyl-L-serine (1-18:0, 2-16:1) [Golgi membrane]
   Genes: DNF3 [YMR162C]

1861. phosphatidyl-L-serine (1-18:0, 2-16:1) transport, ER membrane-cell envelope (No1)
   phosphatidyl-L-serine (1-18:0, 2-16:1) [endoplasmic reticulum membrane] + 2.1786e-06 prot_P40527 [cytoplasm] → phosphatidyl-L-serine (1-18:0, 2-16:1) [cell envelope]
   Genes: NEO1 [YIL048W]

1862. phosphatidyl-L-serine (1-18:0, 2-16:1) transport, ER membrane-cell envelope (reversible) (No1)
   phosphatidyl-L-serine (1-18:0, 2-16:1) [cell envelope] + 2.1786e-06 prot_P40527 [cytoplasm] → phosphatidyl-L-serine (1-18:0, 2-16:1) [endoplasmic reticulum membrane]
   Genes: NEO1 [YIL048W]

1863. phosphatidyl-L-serine (1-18:0, 2-16:1) transport, ER membrane-Golgi membrane (reversible) (No2)
   2.1786e-06 prot_Q12674 [cytoplasm] + pmet_r_3815_REV [Golgi membrane] → phosphatidyl-L-serine (1-18:0, 2-16:1) [endoplasmic reticulum membrane]
   Genes: DNF3 [YMR162C]